A KEGG organism pathway
Organism: Haemophilus seminalis (Prokaryotes > Bacteria > other Gammaproteobacteria > Haemophilus)
Projected from a reference pathway through KEGG orthologs, so not all of it need apply to this organism.

[Reactions]
sn-Glycerol 3-phosphate => 1-Acyl-sn-glycerol 3-phosphate. sn-Glycerol 3-phosphate + Acyl-CoA <=> 1-Acyl-sn-glycerol 3-phosphate + CoA (R00851, EC 2.3.1.15). Catalysed by glycerol-3-phosphate O-acyltransferase: plsB (L3077_01985).
1-Acyl-sn-glycerol 3-phosphate => Phosphatidate. Phosphatidate + CoA <=> 1-Acyl-sn-glycerol 3-phosphate + Acyl-CoA (R02241, EC 2.3.1.51). Catalysed by 1-acyl-sn-glycerol-3-phosphate acyltransferase: L3077_03010.
Glycerol => sn-Glycerol 3-phosphate. ATP + Glycerol <=> ADP + sn-Glycerol 3-phosphate (R00847, EC 2.7.1.30). Catalysed by glycerol kinase: glpK (L3077_02355).
Acyl phosphate + sn-Glycerol 3-phosphate => 1-Acyl-sn-glycerol 3-phosphate. Acyl phosphate + sn-Glycerol 3-phosphate <=> 1-Acyl-sn-glycerol 3-phosphate + Orthophosphate (R12241, EC 2.3.1.275). Catalysed by acyl phosphate:glycerol-3-phosphate acyltransferase: plsY (L3077_00705).
1,2-Diacyl-sn-glycerol => Phosphatidate. ATP + 1,2-Diacyl-sn-glycerol <=> ADP + Phosphatidate (R02240, EC 2.7.1.107). Catalysed by diacylglycerol kinase (ATP): L3077_08775.

The pathway described above: Glycerolipid metabolism - Haemophilus seminalis
KEGG pathway hsem00561
Class: Metabolism > Lipid metabolism
